Monobactam biosynthesis - Staphylococcus piscifermentans
KEGG pathway spic00261
Organism: Staphylococcus piscifermentans (Prokaryotes > Bacteria > Bacilli > Staphylococcus)
Derived from the reference map by orthology, which does not show that the pathway is active here.
Only part of this genome's gene assignments is listed here.
Class: Metabolism > Biosynthesis of other secondary metabolites

[Reactions]
* Sulfate => Adenylyl sulfate. ATP + Sulfate <=> Diphosphate + Adenylyl sulfate (R00529, EC 2.7.7.4). Catalysed by sulfate adenylyltransferase: sat (SAMEA4384060_2464).
* Pyruvate + L-Aspartate 4-semialdehyde => (2S,4S)-4-Hydroxy-2,3,4,5-tetrahydrodipicolinate. L-Aspartate 4-semialdehyde + Pyruvate <=> (2S,4S)-4-Hydroxy-2,3,4,5-tetrahydrodipicolinate + H2O (R10147, EC 4.3.3.7). Catalysed by 4-hydroxy-tetrahydrodipicolinate synthase: dapA (SAMEA4384060_1535).
* (2S,4S)-4-Hydroxy-2,3,4,5-tetrahydrodipicolinate => 2,3,4,5-Tetrahydrodipicolinate. 2,3,4,5-Tetrahydrodipicolinate + NAD+ + H2O <=> (2S,4S)-4-Hydroxy-2,3,4,5-tetrahydrodipicolinate + NADH + H+ (R04198, EC 1.17.1.8). Catalysed by 4-hydroxy-tetrahydrodipicolinate reductase: dapB (SAMEA4384060_1534).
* (2S,4S)-4-Hydroxy-2,3,4,5-tetrahydrodipicolinate => 2,3,4,5-Tetrahydrodipicolinate. 2,3,4,5-Tetrahydrodipicolinate + NADP+ + H2O <=> (2S,4S)-4-Hydroxy-2,3,4,5-tetrahydrodipicolinate + NADPH + H+ (R04199, EC 1.17.1.8). Catalysed by 4-hydroxy-tetrahydrodipicolinate reductase: dapB.

[Other genes on the map]
* asd (SAMEA4384060_1536): aspartate-semialdehyde dehydrogenase [K00133; EC 1.2.1.11]
